A KEGG organism pathway
Organism: Glycine max (soybean) (Eukaryotes > Plants > Eudicots > Pea family)
Projected from a reference pathway through KEGG orthologs, so not all of it need apply to this organism.

[Genes]
- 100778966: dynamin-2B isoform X1 [K01528; EC 3.6.5.5]
- 100798346: dynamin-2B [K01528; EC 3.6.5.5]
- 100809385: dynamin-2A [K01528; EC 3.6.5.5]
- 100820294: dynamin-2A isoform X1 [K01528; EC 3.6.5.5]
- 100499696: uncharacterized protein LOC100499696 [K04392]
- 100527158: Rho-related protein [K04392]
- 100527464: ROP GTPase family protein [K04392]
- 100791566: Rho-related GTPase [K04392]
- 100794287: rac-like GTP-binding protein RAC2 isoform X1 [K04392]
- 100798550: uncharacterized protein LOC100798550 [K04392]
- 100801284: rac-like GTP-binding protein RHO1 [K04392]
- 100803222: rac-like GTP-binding protein ARAC7 isoform X1 [K04392]
- 100805035: rac-like GTP-binding protein RAC1-like [K04392]
- 100805460: rac-like GTP-binding protein RAC13 [K04392]
- 100778846: clathrin heavy chain 1 isoform X2 [K04646]
- 100802224: clathrin heavy chain 1 [K04646]
- 547986: clathrin heavy chain [K04646]
- 100797955: actin-related protein 2/3 complex subunit 5A [K05754]
- 100809745: actin-related protein 2/3 complex subunit 5A isoform X1 [K05754]
- 100527736: uncharacterized LOC100527736 [K05755]
- 100778688: actin-related protein 2/3 complex subunit 4 [K05755]
- 100795255: actin-related protein 2/3 complex subunit 3 [K05756]
- 100819872: actin-related protein 2/3 complex subunit 3 [K05756]
- 100778212: actin-related protein 2/3 complex subunit 1B isoform X1 [K05757]
- 100789138: uncharacterized protein LOC100789138 [K05757]
- 100804478: actin-related protein 2/3 complex subunit 1B [K05757]
- 100527320: actin-related protein 2/3 complex subunit 2A [K05758]
- 100817997: actin-related protein 2/3 complex subunit 2B isoform X1 [K05758]
- 100819020: actin-related protein 2/3 complex subunit 2A [K05758]
- 100306252: uncharacterized protein LOC100306252 [K13728]
- 100796648: actin-related protein 2 [K17260]
- 100803980: actin-related protein 2 [K17260]
- 100780462: actin-related protein 3 [K18584]

The pathway described above: Bacterial invasion of epithelial cells - Glycine max (soybean)
KEGG pathway gmx05100
Class: Human Diseases > Infectious disease: bacterial

Many pathogenic bacteria can invade phagocytic and non-phagocytic cells and colonize them intracellularly, then become disseminated to other cells. Invasive bacteria induce their own uptake by non-phagocytic host cells (e.g. epithelial cells) using two mechanisms referred to as zipper model and trigger model. Listeria, Staphylococcus, Streptococcus, and Yersinia are examples of bacteria that enter using the zipper model. These bacteria express proteins on their surfaces that interact with cellular receptors, initiating signalling cascades that result in close apposition of the cellular membrane around the entering bacteria. Shigella and Salmonella are the examples of bacteria entering cells using the trigger model. These bacteria use type III secretion systems to inject protein effectors that interact with the actin cytoskeleton.
